Lysine biosynthesis in Desulfurivibrio alkaliphilus AHT 2

Genome GCF_000092205.1 (Thermodesulfobacteriota); 8 of 12 orthologous groups present.

- MetL1, Aspartate kinase (COG0527; EC 2.7.2.4): DAAHT2_RS04095 (WP_013163042.1, 404 aa)
  L-aspartate + ATP = 4-phospho-L-aspartate + ADP
- Asd, Aspartate-semialdehyde dehydrogenase (COG0136; EC 1.2.1.11): DAAHT2_RS02785 (WP_013162781.1, 342 aa)
  L-aspartate 4-semialdehyde + phosphate + NADP(+) = 4-phospho-L-aspartate + NADPH + H(+)
- DapA, 4-hydroxy-tetrahydrodipicolinate synthase (COG0329; EC 4.3.3.7): DAAHT2_RS11250 (WP_013164396.1, 295 aa)
  L-aspartate 4-semialdehyde + pyruvate = (2S,4S)-4-hydroxy-2,3,4,5-tetrahydrodipicolinate + H2O + H(+)
- DapB, 4-hydroxy-tetrahydrodipicolinate reductase (COG0289; EC 1.17.1.8): DAAHT2_RS11255 (WP_013164397.1, 270 aa)
  (1) (S)-2,3,4,5-tetrahydrodipicolinate + NAD(+) + H2O = (2S,4S)-4-hydroxy-2,3,4,5-tetrahydrodipicolinate + NADH + H(+). (2) (S)-2,3,4,5-tetrahydrodipicolinate + NADP(+) + H2O = (2S,4S)-4-hydroxy-2,3,4,5-tetrahydrodipicolinate + NADPH + H(+)
- DapF, Diaminopimelate epimerase (COG0253; EC 5.1.1.7): DAAHT2_RS11245 (WP_013164395.1, 281 aa)
  (2S,6S)-2,6-diaminopimelate = meso-2,6-diaminopimelate
- LysA, Diaminopimelate decarboxylase (COG0019; EC 4.1.1.20): DAAHT2_RS00605 (WP_013162357.1, 391 aa), DAAHT2_RS11240 (WP_013164394.1, 430 aa)
  meso-2,6-diaminopimelate + H(+) = L-lysine + CO2
- LysX, LysW-2-aminoadipate ligase (COG0189; EC 6.3.2.43): DAAHT2_RS01600 (WP_013162553.1, 487 aa), DAAHT2_RS01780 (WP_013162586.1, 318 aa), DAAHT2_RS11390 (WP_013164424.1, 277 aa), DAAHT2_RS12260 (WP_013164594.1, 258 aa)
  [amino-group carrier protein]-C-terminal-L-glutamate + L-2-aminoadipate + ATP = [amino-group carrier protein]-C-terminal-N-(1,4-dicarboxybutan-1-yl)-L-glutamine + ADP + phosphate + H(+)
- Saccharopine reductase, EC 1.5.1.10 (COG1748): DAAHT2_RS00600 (WP_013162356.1, 395 aa)
Not found in this genome: DapD (COG2171), AbgB (COG1473), ARO8 (COG1167), Lys2b (COG3320)
